IMP biosynthesis via salvage pathway in Vibrio celticus

Class: Purine metabolism. Proteins placed by automatic annotation (unreviewed entries).

Sub-pathway: IMP from hypoxanthine
Step 1 of 1: hypoxanthine phosphoribosyltransferase (EC 2.4.2.8). Genes: hpt (VCE7224_02506, A0A1C3JF08)
  IMP + diphosphate = hypoxanthine + 5-phospho-alpha-D-ribose 1-diphosphate [RHEA:17973]
  GMP + diphosphate = guanine + 5-phospho-alpha-D-ribose 1-diphosphate [RHEA:25424]

Sub-pathway: IMP from inosine
Step 1 of 1: inosine kinase (EC 2.7.1.73). Genes: gsk_1 (VCE7224_00364, A0A1C3J928), gsk_2 (VCE7224_00927, A0A1C3JAS8)
  guanosine + ATP = GMP + ADP + H(+) [RHEA:27710]
  inosine + ATP = IMP + ADP + H(+) [RHEA:21140]
